GDP-alpha-D-mannose biosynthesis in Bifidobacterium pseudolongum PV8-2

Class: Nucleotide-sugar biosynthesis. Proteins placed by automatic annotation (unreviewed entries).

Other members. Genes: AH67_05535 (A0A0A7IB34)
